Pathway: Teichoic acid biosynthesis - Pyrobaculum calidifontis
KEGG pathway pcl00552
Organism: Pyrobaculum calidifontis (Prokaryotes > Archaea > Thermoproteota > Pyrobaculum)
Genes are placed on KEGG's reference pathway by orthology. The organism may not use every step.
Class: Metabolism > Glycan biosynthesis and metabolism

## Reactions
  di-trans,poly-cis-Undecaprenyl diphosphate => di-trans,poly-cis-Undecaprenyl phosphate. di-trans,poly-cis-Undecaprenyl diphosphate + H2O <=> di-trans,poly-cis-Undecaprenyl phosphate + Orthophosphate (R05627, EC 3.6.1.27). Catalysed by undecaprenyl-diphosphatase: Pcal_1196.
